One subsystem of EMBL GEMs Lentibacillus persicus DSM 22530, a genome-scale metabolic model of Lentibacillus persicus DSM 22530: 3 reactions and 2 genes.
The model file names no subsystems; reactions are grouped by the subsystem or pathway that their identifiers have in BiGG, VMH, KEGG or MetaCyc, so a group may be only a fragment of its pathway.

- H2O + Alpha,alpha'-Trehalose 6-phosphate -> D-Fructose + D-Glucose 6-phosphate in the cytosol. Beta-fructofuranosidase, encoded by WP_090085918.1.
- H2O + Maltose 6'-phosphate -> D-Glucose 6-phosphate + D-Glucose in the cytosol. Maltose 6  phosphate glucosidase (EC 3.2.1.122), encoded by WP_090085918.1.
- H2O + Maltose -> 2 D-Glucose in the cytosol. Alpha glucosidase (EC 3.2.1.20), encoded by WP_090084337.1.

Genes: WP_090085918.1, WP_090084337.1

Subsystem: Starch and sucrose metabolism